Propanoate metabolism - Pseudomonas paraeruginosa PA7
KEGG pathway pap00640
Organism: Pseudomonas paraeruginosa PA7 (Prokaryotes > Bacteria > other Gammaproteobacteria > Pseudomonas)
Projected from a reference pathway through KEGG orthologs, so not all of it need apply to this organism.
Class: Metabolism > Carbohydrate metabolism

Methylcitrate cycle (module M00982, complete in this genome)
1) Oxaloacetate + Propanoyl-CoA <=> 2-Methylcitrate. 2-Methylcitrate + CoA <=> Propanoyl-CoA + Oxaloacetate + H2O (R00931, EC 2.3.3.5). Catalysed by 2-methylcitrate synthase: prpC (PSPA7_4723).
2) 2-Methylcitrate => 2-Methyl-trans-aconitate. 2-Methylcitrate <=> 2-Methyl-trans-aconitate + H2O (R11263, EC 4.2.1.117). Catalysed by 2-methylcitrate dehydratase (2-methyl-trans-aconitate forming): acnD (PSPA7_4724).
3) 2-Methyl-trans-aconitate <=> (Z)-But-2-ene-1,2,3-tricarboxylate (R11264, EC 5.3.3.-). Catalysed by 2-methylaconitate isomerase: prpF (PSPA7_4725).
  Alternative to steps 2-3: 2-Methylcitrate => (Z)-But-2-ene-1,2,3-tricarboxylate. 2-Methylcitrate <=> (Z)-But-2-ene-1,2,3-tricarboxylate + H2O (R04424, EC 4.2.1.79). Catalysed by 2-methylcitrate dehydratase: prpD (PSPA7_4727).
4) (Z)-But-2-ene-1,2,3-tricarboxylate <=> (2S,3R)-3-Hydroxybutane-1,2,3-tricarboxylate. (2S,3R)-3-Hydroxybutane-1,2,3-tricarboxylate <=> (Z)-But-2-ene-1,2,3-tricarboxylate + H2O (R04425, EC 4.2.1.99). Catalysed by aconitate hydratase 2 / 2-methylisocitrate dehydratase: acnB (PSPA7_3517); aconitate hydratase A / 2-methylisocitrate dehydratase: acnA (PSPA7_3768).
5) (2S,3R)-3-Hydroxybutane-1,2,3-tricarboxylate <=> Succinate. (2S,3R)-3-Hydroxybutane-1,2,3-tricarboxylate <=> Pyruvate + Succinate (R00409, EC 4.1.3.30). Catalysed by isocitrate/methylisocitrate lyase: PSPA7_2573; methylisocitrate lyase: prpB (PSPA7_4722).
6) Succinate => Fumarate. Quinone + Succinate <=> Hydroquinone + Fumarate (R02164, EC 1.3.5.1). Catalysed by succinate dehydrogenase flavoprotein subunit: sdhA (PSPA7_3691); succinate dehydrogenase iron-sulfur subunit: sdhB (PSPA7_3690); succinate dehydrogenase cytochrome b subunit: sdhC (PSPA7_3693); succinate dehydrogenase membrane anchor subunit: sdhD (PSPA7_3692).
7) Fumarate => (S)-Malate. (S)-Malate <=> Fumarate + H2O (R01082, EC 4.2.1.2). Catalysed by fumarate hydratase, class I: PSPA7_4902; fumarate hydratase, class II: fumC (PSPA7_4665), fumC1 (PSPA7_5084).
8) (S)-Malate => Oxaloacetate. (S)-Malate + Quinone <=> Oxaloacetate + Hydroquinone (R00361, EC 1.1.5.4). Catalysed by malate dehydrogenase (quinone): mqo2 (PSPA7_1675), mqo1 (PSPA7_5289).

Further reactions
  Propanoyl-CoA <=> Propenoyl-CoA. Electron-transferring flavoprotein + Propanoyl-CoA <=> Reduced electron-transferring flavoprotein + Propenoyl-CoA (R04432, EC 1.3.8.1). Catalysed by butyryl-CoA dehydrogenase: PSPA7_2684.
  Propenoyl-CoA <=> 3-Hydroxypropionyl-CoA. 3-Hydroxypropionyl-CoA <=> Propenoyl-CoA + H2O (R03045, EC 4.2.1.17). Catalysed by enoyl-CoA hydratase: PSPA7_1551, PSPA7_3644; 3-hydroxyacyl-CoA dehydrogenase / enoyl-CoA hydratase / 3-hydroxybutyryl-CoA epimerase: PSPA7_3568; 3-hydroxyacyl-CoA dehydrogenase / enoyl-CoA hydratase / 3-hydroxybutyryl-CoA epimerase / enoyl-CoA isomerase: fadB (PSPA7_2145).
  3-Oxopropanoate => Acetyl-CoA. 3-Oxopropanoate + CoA + NAD+ <=> Acetyl-CoA + CO2 + NADH + H+ (R00705, EC 1.2.1.18, 1.2.1.27). Catalysed by malonate-semialdehyde dehydrogenase (acetylating) / methylmalonate-semialdehyde dehydrogenase: mmsA3 (PSPA7_0206), mmsA (PSPA7_1574), mmsA1 (PSPA7_4773).
  3-Oxopropanoate => Acetyl-CoA. 3-Oxopropanoate + CoA + NADP+ <=> Acetyl-CoA + CO2 + NADPH + H+ (R00706, EC 1.2.1.18). Catalysed by malonate-semialdehyde dehydrogenase (acetylating) / methylmalonate-semialdehyde dehydrogenase: mmsA3, mmsA, mmsA1.
  Propanoyl-CoA <=> Propionyladenylate. Propionyladenylate + CoA <=> AMP + Propanoyl-CoA (R00926, EC 6.2.1.1, 6.2.1.17). Catalysed by acetyl-CoA synthetase: PSPA7_2681, acsA2 (PSPA7_4627), acsA1 (PSPA7_5450); propionyl-CoA synthetase: PSPA7_1576.
  Propionyladenylate <=> Propanoate. ATP + Propanoate <=> Diphosphate + Propionyladenylate (R01354, EC 6.2.1.1, 6.2.1.17). Catalysed by acetyl-CoA synthetase: PSPA7_2681, acsA2, acsA1; propionyl-CoA synthetase: PSPA7_1576.
  Propanoate <=> Propanoyl-CoA. ATP + Propanoate + CoA <=> ADP + Orthophosphate + Propanoyl-CoA (R00920, EC 6.2.1.13). Catalysed by acetate---CoA ligase (ADP-forming): PSPA7_4367.
  Propanoyl phosphate <=> Propanoyl-CoA. Propanoyl-CoA + Orthophosphate <=> Propanoyl phosphate + CoA (R00921, EC 2.3.1.8). Catalysed by phosphate acetyltransferase: PSPA7_4685.
  Thiamin diphosphate + 2-Oxobutanoate => 2-(alpha-Hydroxypropyl)thiamine diphosphate. 2-Oxobutanoate + Thiamin diphosphate <=> 2-(alpha-Hydroxypropyl)thiamine diphosphate + CO2 (R10996, EC 1.2.4.4). Catalysed by 2-oxoisovalerate dehydrogenase E1 component subunit alpha: pdhA (PSPA7_1709), bkdA1 (PSPA7_2994); 2-oxoisovalerate dehydrogenase E1 component subunit beta: PSPA7_1710, bkdA2 (PSPA7_2993).
  2-(alpha-Hydroxypropyl)thiamine diphosphate + Enzyme N6-(lipoyl)lysine <=> Enzyme N6-(S-propyldihydrolipoyl)lysine + Thiamin diphosphate (R10997, EC 1.2.4.4). Catalysed by 2-oxoisovalerate dehydrogenase E1 component subunit alpha: pdhA, bkdA1; 2-oxoisovalerate dehydrogenase E1 component subunit beta: PSPA7_1710, bkdA2.
  Enzyme N6-(S-propyldihydrolipoyl)lysine => Enzyme N6-(dihydrolipoyl)lysine + Propanoyl-CoA. Propanoyl-CoA + Enzyme N6-(dihydrolipoyl)lysine <=> CoA + Enzyme N6-(S-propyldihydrolipoyl)lysine (R10998, EC 2.3.1.168). Catalysed by 2-oxoisovalerate dehydrogenase E2 component (dihydrolipoyl transacylase): PSPA7_1711, bkdB (PSPA7_2992).
  Enzyme N6-(dihydrolipoyl)lysine => Enzyme N6-(lipoyl)lysine. Enzyme N6-(dihydrolipoyl)lysine + NAD+ <=> Enzyme N6-(lipoyl)lysine + NADH + H+ (R07618, EC 1.8.1.4). Catalysed by dihydrolipoyl dehydrogenase: lpdA2 (PSPA7_2991), lpdA1 (PSPA7_3687).
  Propanoate <=> Propanoyl phosphate. ATP + Propanoate <=> ADP + Propanoyl phosphate (R01353, EC 2.7.2.1). Catalysed by acetate kinase: ackA (PSPA7_4684).
  Propenoyl-CoA => Propanoyl-CoA. Propanoyl-CoA + NADP+ <=> Propenoyl-CoA + NADPH + H+ (R00919, EC 1.3.1.-). Catalysed by acrylyl-CoA reductase (NADPH): PSPA7_3461.
  3-Oxopropanoate <=> beta-Alanine. L-Alanine + 3-Oxopropanoate <=> Pyruvate + beta-Alanine (R00907, EC 2.6.1.18). Catalysed by beta-alanine--pyruvate transaminase: PSPA7_0208, PSPA7_6089.
  Acetyl-CoA => Malonyl-CoA. ATP + Acetyl-CoA + HCO3- <=> ADP + Orthophosphate + Malonyl-CoA (R00742, EC 6.4.1.2). Catalysed by acetyl-CoA carboxylase, biotin carboxylase subunit: PSPA7_0597, accC2 (PSPA7_5568); acetyl-CoA carboxylase carboxyl transferase subunit alpha: accA (PSPA7_1500); acetyl-CoA carboxylase carboxyl transferase subunit beta: accD (PSPA7_2021); acetyl-CoA carboxylase biotin carboxyl carrier protein: PSPA7_0596, accB (PSPA7_5567).
  (S)-Methylmalonate semialdehyde => Propanoyl-CoA. (S)-Methylmalonate semialdehyde + CoA + NAD+ <=> Propanoyl-CoA + CO2 + NADH + H+ (R00935, EC 1.2.1.27). Catalysed by malonate-semialdehyde dehydrogenase (acetylating) / methylmalonate-semialdehyde dehydrogenase: mmsA3, mmsA, mmsA1.
  Succinate <=> Succinyl-CoA. ATP + Succinate + CoA <=> ADP + Orthophosphate + Succinyl-CoA (R00405, EC 6.2.1.5). Catalysed by succinyl-CoA synthetase alpha subunit: sucD (PSPA7_3685); succinyl-CoA synthetase beta subunit: sucC (PSPA7_3686).

Modules complete in this genome
  Methylcitrate cycle (M00982)
